A KEGG organism pathway
Organism: Litorilituus sediminis (Prokaryotes > Bacteria > other Gammaproteobacteria > Litorilituus)
Projected from a reference pathway through KEGG orthologs, so not all of it need apply to this organism.
Only part of this genome's gene assignments is listed here.

Reaction sequence 1 (genes listed for only part of it):
Step 1: CO2 + D-Ribulose 1,5-bisphosphate => 3-Phospho-D-glycerate. Reaction R00024.
Step 2: 3-Phospho-D-glycerate => 3-Phospho-D-glyceroyl phosphate. ATP + 3-Phospho-D-glycerate <=> ADP + 3-Phospho-D-glyceroyl phosphate (R01512, EC 2.7.2.3). Catalysed by phosphoglycerate kinase: EMK97_05745.
Step 3: 3-Phospho-D-glyceroyl phosphate => D-Glyceraldehyde 3-phosphate. D-Glyceraldehyde 3-phosphate + Orthophosphate + NAD+ <=> 3-Phospho-D-glyceroyl phosphate + NADH + H+ (R01061, EC 1.2.1.12). Catalysed by glyceraldehyde 3-phosphate dehydrogenase (phosphorylating): gap (EMK97_01920), EMK97_01940.
Step 4: D-Glyceraldehyde 3-phosphate <=> Glycerone phosphate (R01015, EC 5.3.1.1). Catalysed by triosephosphate isomerase (TIM): EMK97_00260.
Step 5: D-Glyceraldehyde 3-phosphate + Glycerone phosphate => D-Fructose 1,6-bisphosphate. D-Fructose 1,6-bisphosphate <=> Glycerone phosphate + D-Glyceraldehyde 3-phosphate (R01068, EC 4.1.2.13). Catalysed by fructose-bisphosphate aldolase, class II: EMK97_05750.
Step 6: D-Fructose 1,6-bisphosphate => D-Fructose 6-phosphate. D-Fructose 1,6-bisphosphate + H2O <=> D-Fructose 6-phosphate + Orthophosphate (R00762, EC 3.1.3.11). Catalysed by fructose-1,6-bisphosphatase I: EMK97_09530.
Step 7: D-Fructose 6-phosphate + D-Glyceraldehyde 3-phosphate <=> D-Erythrose 4-phosphate + D-Xylulose 5-phosphate (R01067, EC 2.2.1.1). Catalysed by transketolase: tkt (EMK97_05735).
Step 8: D-Erythrose 4-phosphate + Glycerone phosphate => Sedoheptulose 1,7-bisphosphate. Sedoheptulose 1,7-bisphosphate <=> Glycerone phosphate + D-Erythrose 4-phosphate (R01829, EC 4.1.2.13). Catalysed by fructose-bisphosphate aldolase, class II: EMK97_05750.
Step 9: From the product of step 7: D-Erythrose 4-phosphate + D-Fructose 6-phosphate => Sedoheptulose 7-phosphate + D-Glyceraldehyde 3-phosphate. Sedoheptulose 7-phosphate + D-Glyceraldehyde 3-phosphate <=> D-Erythrose 4-phosphate + D-Fructose 6-phosphate (R08575, EC 2.2.1.2). Catalysed by transaldolase: tal (EMK97_15945).
Step 10: From the product of step 8: Sedoheptulose 1,7-bisphosphate => Sedoheptulose 7-phosphate. Reaction R01845.
Step 11: Sedoheptulose 7-phosphate + D-Glyceraldehyde 3-phosphate <=> D-Ribose 5-phosphate + D-Xylulose 5-phosphate (R01641, EC 2.2.1.1). Catalysed by transketolase: tkt.
Step 12: D-Ribose 5-phosphate <=> D-Ribulose 5-phosphate (R01056, EC 5.3.1.6). Catalysed by ribose 5-phosphate isomerase A: rpiA (EMK97_05235).
Step 13: From the product of step 11: D-Xylulose 5-phosphate => D-Ribulose 5-phosphate. D-Ribulose 5-phosphate <=> D-Xylulose 5-phosphate (R01529, EC 5.1.3.1). Catalysed by ribulose-phosphate 3-epimerase: EMK97_09105.
Step 14: D-Ribulose 5-phosphate => D-Ribulose 1,5-bisphosphate. ATP + D-Ribulose 5-phosphate <=> ADP + D-Ribulose 1,5-bisphosphate (R01523, EC 2.7.1.19). Catalysed by phosphoribulokinase: EMK97_13995.

Further reactions:
* Oxaloacetate => (S)-Malate. (S)-Malate + NAD+ <=> Oxaloacetate + NADH + H+ (R00342, EC 1.1.1.37). Catalysed by malate dehydrogenase: EMK97_15140.
* Oxaloacetate => Phosphoenolpyruvate. ATP + Oxaloacetate <=> ADP + Phosphoenolpyruvate + CO2 (R00341, EC 4.1.1.49). Catalysed by phosphoenolpyruvate carboxykinase (ATP): pckA (EMK97_09440).
* (S)-Malate <=> Pyruvate + CO2. (S)-Malate + NADP+ <=> Pyruvate + CO2 + NADPH + H+ (R00216, EC 1.1.1.40). Catalysed by malate dehydrogenase (oxaloacetate-decarboxylating)(NADP+): EMK97_12910.

The pathway described above: Carbon fixation in photosynthetic organisms - Litorilituus sediminis
KEGG pathway lsd00710
Class: Metabolism > Energy metabolism
